Pathway: Cyanoamino acid metabolism - Xenorhabdus griffiniae
KEGG pathway xgr00460
Organism: Xenorhabdus griffiniae (Prokaryotes > Bacteria > Enterobacteria > Xenorhabdus)
Projected from a reference pathway through KEGG orthologs, so not all of it need apply to this organism.
Only part of this genome's gene assignments is listed here.
Class: Metabolism > Metabolism of other amino acids

[Reactions]
alpha-Aminopropiononitrile => Alanine. alpha-Aminopropiononitrile + 2 H2O <=> Alanine + Ammonia (R03542, EC 3.5.5.1). Catalysed by nitrilase: QL128_02895.
gamma-Amino-gamma-cyanobutanoate => Glutamate. gamma-Amino-gamma-cyanobutanoate + 2 H2O <=> Glutamate + Ammonia (R01887, EC 3.5.5.1). Catalysed by nitrilase: QL128_02895.
L-Aspartate => L-Asparagine. ATP + L-Aspartate + Ammonia <=> AMP + Diphosphate + L-Asparagine (R00483, EC 6.3.1.1). Catalysed by aspartate--ammonia ligase: asnA (QL128_00150).
L-Asparagine => L-Aspartate. L-Asparagine + H2O <=> L-Aspartate + Ammonia (R00485, EC 3.5.1.1). Catalysed by L-asparaginase: ansA (QL128_09745), ansB (QL128_12670).
3-Cyano-L-alanine => gamma-Glutamyl-beta-cyanoalanine. 3-Cyano-L-alanine + L-Glutamate <=> gamma-Glutamyl-beta-cyanoalanine + H2O (R03970, EC 2.3.2.2). Catalysed by gamma-glutamyltranspeptidase / glutathione hydrolase: ggt (QL128_17090).
3-Aminopropiononitrile => gamma-Glutamyl-beta-aminopropiononitrile. 3-Aminopropiononitrile + L-Glutamate <=> gamma-Glutamyl-beta-aminopropiononitrile + H2O (R03971, EC 2.3.2.2). Catalysed by gamma-glutamyltranspeptidase / glutathione hydrolase: ggt.
Glycine <=> L-Serine. 5,10-Methylenetetrahydrofolate + Glycine + H2O <=> Tetrahydrofolate + L-Serine (R00945, EC 2.1.2.1). Catalysed by glycine hydroxymethyltransferase: glyA (QL128_06415).
